Pathway: Flagellar assembly - Erwinia tasmaniensis
KEGG pathway eta02040
Organism: Erwinia tasmaniensis (Prokaryotes > Bacteria > Enterobacteria > Erwinia)
Genes are placed on KEGG's reference pathway by orthology. The organism may not use every step.
Class: Cellular Processes > Cell motility

[Genes]
- fliE (ETA_19870): Flagellar hook-basal body complex protein FliE [K02408]
- fliF (ETA_19880): Flagellar basal-body M-ring protein [K02409]
- fliG (ETA_19890): Flagellar motor switch protein FliG [K02410]
- fliH (ETA_19900): Flagellar assembly protein FliH [K02411]
- fliI (ETA_19910): Flagellum-specific ATP synthase [K02412; EC 7.4.2.8]
- fliJ (ETA_19920): Flagellar biosynthesis protein FliJ [K02413]
- fliK (ETA_19930): Flagellar hook-length control protein [K02414]
- fliL (ETA_19940): Flagellar fliL protein [K02415]
- fliM (ETA_19950): Flagellar motor switch protein [K02416]
- fliN (ETA_19960): Flagellar motor switch protein [K02417]
- fliO (ETA_19970): Flagellar protein [K02418]
- fliP (ETA_19980): Flagellar biosynthesis protein [K02419]
- fliQ (ETA_19990): Flagellar protein [K02420]
- fliR (ETA_20000): Flagellar biosynthesis protein [K02421]
- flhE (ETA_14740): Flagellar protein FlhE [K03516]
- flhA (ETA_14730): Flagellar biosynthesis protein FlhA [K02400]
- flhB (ETA_14720): Flagellar biosynthesis protein FlhB [K02401]
- flgA (ETA_20420): Flagellar biosynthesis; assembly of basal-body periplasmic P ring [K02386]
- flgB (ETA_20410): Flagellar basal-body rod protein [K02387]
- flgC (ETA_20400): Cell-proximal portion of basal-body rod [K02388]
- flgD (ETA_20390): Flagellar biosynthesis, initiation of hook assembly [K02389]
- flgE (ETA_20380): Flagellar biosynthesis, hook protein [K02390]
- flgF (ETA_20370): Flagellar basal-body rod protein [K02391]
- flgG (ETA_20360): Flagellar basal-body rod protein [K02392]
- flgH (ETA_20350): Flagellar L-ring protein [K02393]
- flgI (ETA_20340): Flagellar P-ring protein [K02394]
- flgJ (ETA_20330): Peptidoglycan hydrolase, flagellar protein [K02395]
- flgK (ETA_20320): Flagellar hook-filament junction protein 1 [K02396]
- flgL (ETA_20310): Flagellar hook-associated protein 3 [K02397]
- fliC (ETA_14240): Flagellin [K02406]
- fliD (ETA_14230): Flagellar hook-associated protein 2 [K02407]
- fliS (ETA_14220): Flagellar protein FliS [K02422]
- fliT (ETA_14210): Flagellar protein FliT [K02423]
- motA (ETA_14600): Chemotaxis protein [K02556]
- motB (ETA_14610): Chemotaxis protein [K02557]
- flgM (ETA_20430): Negative regulator of flagellin synthesis [K02398]
- flgN (ETA_20440): Flagellar biosynthesis protein [K02399]
- ETA_27150: Putative amino-acid ABC transporter, periplasmic amino acid-binding protein [K02424]
- fliZ (ETA_14270): Putative alternative sigma factor regulatory protein [K02425]
- rpoD (ETA_04150): Sigma D (Sigma 70) factor of RNA polymerase [K03086]
- ETA_09500: Flagellar transcriptional activator [K02403]
- flhD (ETA_14580): Flagellar transcriptional activator FlhD [K02403]
- ETA_09510: Flagellum biosynthesis transcription activator [K02402]
- flhC (ETA_14590): Regulator of flagellar biosynthesis FlhC [K02402]
- rpoN (ETA_03150): RNA polymerase sigma-54 factor [K03092]
- fliA (ETA_14260): RNA polymerase sigma factor for flagellar operon [K02405]
